One subsystem of AGORA2 Brachyspira aalborgi PC2022III, a genome-scale metabolic model of Brachyspira aalborgi PC2022III, version 2.01: 9 reactions and 8 genes.

- 5-amino-1-(5-phospho-D-ribosyl)imidazole-4-carboxylate + H+ => 5-amino-1-(5-phospho-D-ribosyl)imidazole + CO2 in the cytosol. 5aizc decarboxylase (EC 4.1.1.21), encoded by (Brachyspira_aalborgi_PC2022III__.RAST.CDS.1575 and unknown gene) or Brachyspira_aalborgi_PC2022III__.RAST.CDS.1575. MetaNetX MNXR81638.
- Adenosine + H2O => Adenine + D-ribose in the cytosol. adenosine hydrolase (EC 3.2.2.8), encoded by Brachyspira_aalborgi_PC2022III__.RAST.CDS.1807. MetaNetX MNXR68287.
- 2-deoxyadenosine + phosphate <=> 2-Deoxy-D-ribose 1-phosphate + Adenine in the cytosol. Purine-Nucleoside Phosphorylase (Deoxyadenosine) (EC 2.4.2.1), encoded by Brachyspira_aalborgi_PC2022III__.RAST.CDS.73. Rhea 27745; KEGG R02557; MetaNetX MNXR103344.
- Deoxyguanosine + phosphate <=> 2-Deoxy-D-ribose 1-phosphate + Guanine in the cytosol. Purine-Nucleoside Phosphorylase (Deoxyguanosine) (EC 2.4.2.1, 2.4.2.4), encoded by Brachyspira_aalborgi_PC2022III__.RAST.CDS.73. Rhea 27741; KEGG R01969; MetaNetX MNXR103346.
- Deoxyinosine + phosphate <=> 2-Deoxy-D-ribose 1-phosphate + Hypoxanthine in the cytosol. Purine-Nucleoside Phosphorylase (Deoxyinosine) (EC 2.4.2.1, 2.4.2.4), encoded by Brachyspira_aalborgi_PC2022III__.RAST.CDS.73. Rhea 27753; KEGG R02748; MetaNetX MNXR103348.
- Inosine + phosphate <=> Hypoxanthine + alpha-D-Ribose 1-phosphate in the cytosol. Purine-Nucleoside Phosphorylase (Inosine) (EC 2.4.2.1, 2.4.2.15), encoded by Brachyspira_aalborgi_PC2022III__.RAST.CDS.73. Rhea 27649; KEGG R01863; MetaNetX MNXR103347.
- Guanosine + phosphate <=> Guanine + alpha-D-Ribose 1-phosphate in the cytosol. Purine-Nucleoside Phosphorylase (Guanosine) (EC 2.4.2.1, 2.4.2.15), encoded by Brachyspira_aalborgi_PC2022III__.RAST.CDS.73. Rhea 13236; KEGG R02147; MetaNetX MNXR103345.
- H2O + IMP => Inosine + phosphate in the cytosol. 5-Nucleotidase (IMP) (EC 3.1.3.5, 3.1.3.99), encoded by Brachyspira_aalborgi_PC2022III__.RAST.CDS.1840 or Brachyspira_aalborgi_PC2022III__.RAST.CDS.672 or Brachyspira_aalborgi_PC2022III__.RAST.CDS.669. Rhea 27721; KEGG R01126; MetaNetX MNXR102030.
- Diphosphate + Xanthosine 5-phosphate <=> 5-Phospho-alpha-D-ribose 1-diphosphate + Xanthine in the cytosol. Xanthine phosphoribosyltransferase, reversible (EC 2.4.2.22, 2.4.2.8), encoded by Brachyspira_aalborgi_PC2022III__.RAST.CDS.2141 or Brachyspira_aalborgi_PC2022III__.RAST.CDS.577. MetaNetX MNXR70076.

Subsystem: Purine catabolism